Cohen-Gibson Syndrome
Mus musculus, Rat Genome Database disease ontology annotations

An overgrowth disorder characterized by increased somatic parameters apparent from birth and associated with variable intellectual disability. Affected individuals have dysmorphic facial features, advanced bone age, and skeletal abnormalities, including flaring of the metaphyses of the long bones, large hands with long fingers and camptodactyly, and often scoliosis or cervical spine anomalies. (OMIM)

Identifier: DOID:9001209
Synonyms: COGIS; EED-RELATED CONDITION
Parent terms: is a intellectual disability; is a syndrome; is a Musculoskeletal Abnormalities
Evidence codes: ISO sequence orthology

Genes annotated directly (1):
- Eed (embryonic ectoderm development): ISO from OMIM; ISO from ClinVar PMID:17576681
